Carbohydrate-active enzymes of one genome, by CAZy family (locus or protein name [GenBank protein]).
Glycoside Hydrolases (GH) in 10 proteins; GlycosylTransferases (GT) in 19 proteins

GH1 (1): Desfe_0624 [AFL66525.1]
GH13 (1): Desfe_0644 [AFL66545.1]
GH35 (1): Desfe_0357 [AFL66267.1]
GH36 (1): Desfe_0800 [AFL66691.1]
GH53 (1): Desfe_0353 [AFL66263.1]
GH57 (4): Desfe_0405 [AFL66315.1]; Desfe_0402 [AFL66312.1]; Desfe_0404 [AFL66314.1]; Desfe_1097 [AFL66969.1]
GH122 (1): Desfe_0611 [AFL66512.1]
GT2 (5): Desfe_0204 [AFL66115.1]; Desfe_0227 [AFL66138.1]; Desfe_0512 [AFL66416.1]; Desfe_0513 [AFL66417.1]; Desfe_0708 [AFL66607.1]
GT4 (9): Desfe_0524 [AFL66428.1]; Desfe_1033 [AFL66912.1]; Desfe_0515 (fragment) [AFL66419.1]; Desfe_0520 (short fragment) [AFL66424.1]; Desfe_0526 [AFL66430.1]; Desfe_0527 [AFL66431.1]; Desfe_0537 (fragment) [AFL66440.1]; Desfe_0538 [AFL66441.1]; Desfe_0185 [AFL66096.1]
GT5 (1): Desfe_0403 [AFL66313.1]
GT35 (1): Desfe_0264 [AFL66175.1]
GT66 (1): Desfe_0211 [AFL66122.1]
GT115 (1): Desfe_0964 [AFL66850.1]
GTnc (1): Desfe_1407 [AFL67272.1]

Name of this entry: Desulfurococcus amylolyticus DSM 16532.